UDP-N-acetyl-alpha-D-glucosamine biosynthesis in Ruoffia halotolerans

Class: Nucleotide-sugar biosynthesis. Proteins placed by automatic annotation (unreviewed entries).

Sub-pathway: UDP-N-acetyl-alpha-D-glucosamine from N-acetyl-alpha-D-glucosamine 1-phosphate
Step 1 of 1: UDP-N-acetylglucosamine diphosphorylase (EC 2.7.7.23); glucosamine-1-phosphate N-acetyltransferase (EC 2.3.1.157). Genes: glmU (HW423_07190, A0A839A7P2)
  N-acetyl-alpha-D-glucosamine 1-phosphate + UTP + H(+) = UDP-N-acetyl-alpha-D-glucosamine + diphosphate [RHEA:13509]
  alpha-D-glucosamine 1-phosphate + acetyl-CoA = N-acetyl-alpha-D-glucosamine 1-phosphate + CoA + H(+) [RHEA:13725]
